# Secondary metabolism > terpenoids > isoprenyl diphosphate biosynthesis > geranyl diphosphate synthase complex > regulatory subunit SSU/IDS12

Organism: Davidia involucrata
Source: MapMan bin assignment (PLAZA 5.0)

Genes assigned to this bin (2):
- Dinv14140
- Dinv41905

Identifier: 9.1.3.1.2
Parent bin: Secondary metabolism > terpenoids > isoprenyl diphosphate biosynthesis > geranyl diphosphate synthase complex
